Organism: Geobacillus kaustophilus HTA426, genome GCF_000009785.1 (Bacilli); 9 of 10 orthologous groups of one pathway present.

- PyrB, Asparta (COG0540; Hte carbamoyltransferase, catalytic subunit): GK_RS06195 (WP_011230649.1, 308 aa)
- AllB, Dihydroorotase (COG0044; EC 3.5.2.3): GK_RS06200 (WP_011230650.1, 428 aa), GK_RS07550 (WP_011230919.1, 471 aa)
- PyrD, Dihydroorotate dehydrogenase (COG0167; EC 1.3.5.2): GK_RS06220 (WP_011230654.1, 313 aa), GK_RS07545 (WP_011230918.1, 429 aa)
- PyrE, Orotate phosphoribosyltransferase (COG0461; EC 2.4.2.10): GK_RS06230 (WP_011230657.1, 207 aa)
- PyrF, Orotidine-5'-phosphate decarboxylase (COG0284; EC 4.1.1.23): GK_RS06225 (WP_011230655.1, 244 aa)
- Adk, Adenylate kinase (COG0563; EC 2.7.4.3): GK_RS00990 (WP_011229640.1, 217 aa)
- PyrH, Uridylate kinase (COG0528; EC 2.7.4.22): GK_RS06700 (WP_011230751.1, 240 aa)
- Ndk, Nucleoside diphosphate kinase (COG0105; EC 2.7.4.6): GK_RS11410 (WP_011231694.1, 149 aa)
- PyrG, CTP synthase (UTP-ammonia lyase) (COG0504; EC 6.3.4.2): GK_RS17310 (WP_011232856.1, 531 aa)
Not found in this genome: PyrC (COG0418)

Pathway or system: Pyrimidine biosynthesis.
